A KEGG organism pathway
Organism: Devosia rhizoryzae (Prokaryotes > Bacteria > Alphaproteobacteria > Devosia)
Derived from the reference map by orthology, which does not show that the pathway is active here.

## Reactions
- 4-Fumarylacetoacetate => Fumarate + Acetoacetate. Acetoacetate + Fumarate <=> 4-Fumarylacetoacetate + H2O (R01364, EC 3.7.1.2). Catalysed by fumarylacetoacetate (FAA) hydrolase: JI748_08745.
- 3-Vinylcatechol => 2-Hydroxy-6-oxoocta-2,4,7-trienoate. 3-Vinylcatechol + Oxygen <=> 2-Hydroxy-6-oxoocta-2,4,7-trienoate (R05404, EC 1.13.11.2). Catalysed by catechol 2,3-dioxygenase: JI748_13065.

Name of this pathway: Styrene degradation - Devosia rhizoryzae
KEGG pathway drh00643
Class: Metabolism > Xenobiotics biodegradation and metabolism
